Organism: Pseudobacter ginsenosidimutans. Proteins placed by automatic annotation (unreviewed entries).

Sub-pathway: L-homocysteine from S-adenosyl-L-homocysteine
Step 1 of 1: adenosylhomocysteinase (EC 3.13.2.1). Genes: ahcY (EV199_5839, A0A4Q7MAX5)
  S-adenosyl-L-homocysteine + H2O = L-homocysteine + adenosine [RHEA:21708]

Pathway: L-homocysteine biosynthesis (amino-acid biosynthesis) in Pseudobacter ginsenosidimutans.
